Target: Myo1b
Organism: Mus musculus (translated from human by orthology)
Evidence: text mining, prediction, high-throughput screens or automatic expansion of pathway diagrams; not curated as such by hand
Identifier: D3YV80

Text-mined or predicted regulation:
- Ar (Androgen receptor) regulates transcription of Myo1b [HTRIdb, ReMap, DoRothEA confidence D; PMID 20610535]
- Transcription factors without a cited paper, each regulates transcription of Myo1b: Ahr, Nr5a2 [ARACNe-GTEx, ReMap, DoRothEA confidence C]; Arnt, Atf3, Bmal1, Cdx2, Cebpb, Creb1, Ehf, Elf3, Esrra, Fosl1, Fosl2, Foxa2, Foxo1, Foxp1, Gata6, Grhl2, Hnf4g, Hoxa9, Hoxb13, Hoxb7, Jun, Lyl1, Mafb, Mafk, Mitf, Mybl2, Myod1, Ncoa2, Ncoa3, Nfic, Nme2, Nr3c1, Nr4a1, Onecut1, Otx2, Pdx1, Pgr, Pou4f2, Pou5f1, Relb, Runx1, Runx2, Smad4, Sox2, Spib, Tcf7l2, Tead4, Twist1, Zfp217, Znf750 [ReMap, DoRothEA confidence D]; Batf, Bcl11a, Chd2, Ebf1, Ep300, Irf4, Mef2a, Mef2c, Nfkb1, Pax5, Rxra, Sp1, Srf, Tbp [ENCODE-distal]; Cebpa, Esr1, Fos, Foxa1, Gata2, Gata3, Hnf4a, Tfap2c [PAZAR, ReMap, DoRothEA confidence B]; Ctcf, E2f1, Egr1, Prdm14 [PAZAR, DoRothEA confidence D]; Ets1 [ARACNe-GTEx, PAZAR, DoRothEA confidence D]; Jund, Tcf12 [ENCODE-distal, ReMap, DoRothEA confidence D]; Rad21 [ENCODE-distal, ENCODE-proximal]; Spi1 [ENCODE-distal, PAZAR, ReMap, DoRothEA confidence B]; Stat1 [HOCOMOCO, PAZAR, DoRothEA confidence C]